Organism: Micromonas commoda
Source: MapMan bin assignment (PLAZA 5.0)

Magnesium-chelatase complex (7):
MCO07G355, MCO04G521, MCO01G614, MCO04G050, MCO07G263, MCO16G689, MCO06G110

Mg-protoporphyrin IX O-methyltransferase (1):
MCO11G158

Mg-protoporphyrin IX monomethylester cyclase complex (2):
MCO04G442, MCO13G411

Protochlorophyllide oxidoreductase (POR) activities (2):
MCO09G585 MCO11G186

Synthase (1):
MCO16G058

Chlorophyllide a oxygenase (1):
MCO16G160

Divinyl chlorophyllide-a 8-vinyl-reductase (1):
MCO03G528

De novo phytyl-diphosphate (1):
MCO13G586

MapMan bin: Coenzyme metabolism > chlorophyll metabolism > chlorophyll biosynthesis
Identifier: 7.13.1
Parent bin: Coenzyme metabolism > chlorophyll metabolism
Child terms with annotated genes: Coenzyme metabolism > chlorophyll metabolism > chlorophyll biosynthesis > magnesium-chelatase complex (7); Coenzyme metabolism > chlorophyll metabolism > chlorophyll biosynthesis > Mg-protoporphyrin IX O-methyltransferase (CHLM) (1); Coenzyme metabolism > chlorophyll metabolism > chlorophyll biosynthesis > Mg-protoporphyrin IX monomethylester cyclase complex (2); Coenzyme metabolism > chlorophyll metabolism > chlorophyll biosynthesis > protochlorophyllide oxidoreductase (POR) activities (2); Coenzyme metabolism > chlorophyll metabolism > chlorophyll biosynthesis > chlorophyll synthase (CHLG) (1); Coenzyme metabolism > chlorophyll metabolism > chlorophyll biosynthesis > chlorophyllide a oxygenase (CAO) (1); Coenzyme metabolism > chlorophyll metabolism > chlorophyll biosynthesis > divinyl chlorophyllide-a 8-vinyl-reductase (DVR) (1); Coenzyme metabolism > chlorophyll metabolism > chlorophyll biosynthesis > de novo phytyl-diphosphate biosynthesis (1)
